Glycerophospholipid metabolism in Rhodococcus oxybenzonivorans

Class: Membrane lipid metabolism. Proteins placed by automatic annotation (unreviewed entries).

Member: glycerol-3-phosphate dehydrogenase [NAD(P)(+)] (EC 1.1.1.94); glycerol-3-phosphate dehydrogenase (NAD(+)) (EC 1.1.1.8). Genes: gpsA (CBI38_18255, A0A2S2BXD1), gpsA (CBI38_27170, A0A2S2C1M4)
  sn-glycerol 3-phosphate + NAD(+) = dihydroxyacetone phosphate + NADH + H(+) [RHEA:11092]
  sn-glycerol 3-phosphate + NADP(+) = dihydroxyacetone phosphate + NADPH + H(+) [RHEA:11096]
